A KEGG organism pathway
Organism: Brachyspira pilosicoli WesB (Prokaryotes > Bacteria > Spirochaetota > Brachyspira)
Genes are placed on KEGG's reference pathway by orthology. The organism may not use every step.

## Reaction sequence 1 (genes listed for only part of it)
Step 1: D-Glyceraldehyde 3-phosphate + Pyruvate <=> 1-Deoxy-D-xylulose 5-phosphate. Pyruvate + D-Glyceraldehyde 3-phosphate <=> 1-Deoxy-D-xylulose 5-phosphate + CO2 (R05636, EC 2.2.1.7). Catalysed by 1-deoxy-D-xylulose-5-phosphate synthase: dxs (WESB_1486).
Step 2: 1-Deoxy-D-xylulose 5-phosphate => 2-C-Methyl-D-erythritol 4-phosphate. 2-C-Methyl-D-erythritol 4-phosphate + NADP+ <=> 1-Deoxy-D-xylulose 5-phosphate + NADPH + H+ (R05688, EC 1.1.1.267). Catalysed by 1-deoxy-D-xylulose-5-phosphate reductoisomerase: WESB_1633.
Step 3: 2-C-Methyl-D-erythritol 4-phosphate => 4-(Cytidine 5'-diphospho)-2-C-methyl-D-erythritol. 2-C-Methyl-D-erythritol 4-phosphate + CTP <=> 4-(Cytidine 5'-diphospho)-2-C-methyl-D-erythritol + Diphosphate (R05633, EC 2.7.7.60). Catalysed by 2-C-methyl-D-erythritol 4-phosphate cytidylyltransferase: WESB_2591.
Step 4: 4-(Cytidine 5'-diphospho)-2-C-methyl-D-erythritol => 2-Phospho-4-(cytidine 5'-diphospho)-2-C-methyl-D-erythritol. 4-(Cytidine 5'-diphospho)-2-C-methyl-D-erythritol + ATP <=> 2-Phospho-4-(cytidine 5'-diphospho)-2-C-methyl-D-erythritol + ADP (R05634, EC 2.7.1.148). Catalysed by 4-diphosphocytidyl-2-C-methyl-D-erythritol kinase: ipk (WESB_0224).
Step 5: 2-Phospho-4-(cytidine 5'-diphospho)-2-C-methyl-D-erythritol => 2-C-Methyl-D-erythritol 2,4-cyclodiphosphate. 2-Phospho-4-(cytidine 5'-diphospho)-2-C-methyl-D-erythritol <=> 2-C-Methyl-D-erythritol 2,4-cyclodiphosphate + CMP (R05637, EC 4.6.1.12). Catalysed by 2-C-methyl-D-erythritol 2,4-cyclodiphosphate synthase: WESB_0661.
Step 6: 2-C-Methyl-D-erythritol 2,4-cyclodiphosphate => 1-Hydroxy-2-methyl-2-butenyl 4-diphosphate. 2-C-Methyl-D-erythritol 2,4-cyclodiphosphate + 2 Reduced ferredoxin <=> 1-Hydroxy-2-methyl-2-butenyl 4-diphosphate + H2O + 2 Oxidized ferredoxin (R08689, EC 1.17.7.1). Catalysed by (E)-4-hydroxy-3-methylbut-2-enyl-diphosphate synthase: ispG (WESB_2388). Alternatively: 1-Hydroxy-2-methyl-2-butenyl 4-diphosphate + H2O + Oxidized flavodoxin <=> 2-C-Methyl-D-erythritol 2,4-cyclodiphosphate + Reduced flavodoxin (R10859, EC 1.17.7.3). Catalysed by (E)-4-hydroxy-3-methylbut-2-enyl-diphosphate synthase: ispG.
Step 7: 1-Hydroxy-2-methyl-2-butenyl 4-diphosphate => Isopentenyl diphosphate. Reaction R05884. No gene is listed for this step.
Step 8: Isopentenyl diphosphate <=> Dimethylallyl diphosphate. Reaction R01123. No gene is listed for this step.

## Reaction sequence 2
Step 1: Dimethylallyl diphosphate + Isopentenyl diphosphate => Geranyl diphosphate. Dimethylallyl diphosphate + Isopentenyl diphosphate <=> Diphosphate + Geranyl diphosphate (R01658, EC 2.5.1.1). Catalysed by geranylgeranyl diphosphate synthase, type II: WESB_1718.
Step 2: Geranyl diphosphate + Isopentenyl diphosphate => trans,trans-Farnesyl diphosphate. Geranyl diphosphate + Isopentenyl diphosphate <=> Diphosphate + trans,trans-Farnesyl diphosphate (R02003, EC 2.5.1.10). Catalysed by geranylgeranyl diphosphate synthase, type II: WESB_1718.
Step 3: trans,trans-Farnesyl diphosphate + Isopentenyl diphosphate => Geranylgeranyl diphosphate. trans,trans-Farnesyl diphosphate + Isopentenyl diphosphate <=> Diphosphate + Geranylgeranyl diphosphate (R02061, EC 2.5.1.29). Catalysed by geranylgeranyl diphosphate synthase, type II: WESB_1718.

## Further reactions
Acetyl-CoA <=> Acetoacetyl-CoA. 2 Acetyl-CoA <=> CoA + Acetoacetyl-CoA (R00238, EC 2.3.1.9). Catalysed by acetyl-CoA C-acetyltransferase: WESB_2023, WESB_0374.
trans,trans-Farnesyl diphosphate => di-trans,poly-cis-Undecaprenyl diphosphate. trans,trans-Farnesyl diphosphate + 8 Isopentenyl diphosphate <=> di-trans,poly-cis-Undecaprenyl diphosphate + 8 Diphosphate (R06447, EC 2.5.1.31). Catalysed by undecaprenyl diphosphate synthase: uppS (WESB_1826).

This pathway is Terpenoid backbone biosynthesis - Brachyspira pilosicoli WesB.
KEGG pathway bpw00900
Class: Metabolism > Metabolism of terpenoids and polyketides
